CDP-diacylglycerol biosynthesis in Candidatus Desulfofervidus auxilii

Class: Phospholipid metabolism. Proteins placed by automatic annotation (unreviewed entries).

Sub-pathway: CDP-diacylglycerol from sn-glycerol 3-phosphate
Step 2 of 3: 1-acylglycerol-3-phosphate O-acyltransferase (EC 2.3.1.51). Genes: HS1_001203 (A0A7U4QKG9)
  a 1-acyl-sn-glycero-3-phosphate + an acyl-CoA = a 1,2-diacyl-sn-glycero-3-phosphate + CoA [RHEA:19709]
Step 3 of 3: phosphatidate cytidylyltransferase (EC 2.7.7.41). Genes: HS1_002453 (A0A7U4TJ83)
  a 1,2-diacyl-sn-glycero-3-phosphate + CTP + H(+) = a CDP-1,2-diacyl-sn-glycerol + diphosphate [RHEA:16229]
